Organism: Raphanus sativus
Source: PlantRegMap
Method: promoter motif matches that lie in conserved elements or pass the FunTFBS conservation filter

Targets with a functional binding site (FunTFBS) (32):
Rsa1.0_02931.1_g00003.1, Rsa1.0_02531.1_g00001.1, Rsa1.0_03395.1_g00003.1, Rsa1.0_00034.1_g00032.1, Rsa1.0_00315.1_g00008.1, Rsa1.0_01344.1_g00009.1, Rsa1.0_02597.1_g00003.1, Rsa1.0_05365.1_g00001.1, Rsa1.0_05485.1_g00003.1, Rsa1.0_00533.1_g00002.1, Rsa1.0_03554.1_g00002.1, Rsa1.0_00441.1_g00013.1, Rsa1.0_00833.1_g00012.1, Rsa1.0_00540.1_g00002.1, Rsa1.0_02859.1_g00002.1, Rsa1.0_01571.1_g00004.1, Rsa1.0_00521.1_g00006.1, Rsa1.0_00806.1_g00001.1, Rsa1.0_06613.1_g00002.1, Rsa1.0_01493.1_g00006.1, Rsa1.0_03233.1_g00004.1, Rsa1.0_02268.1_g00007.1, Rsa1.0_04073.1_g00001.1, Rsa1.0_00404.1_g00006.1, Rsa1.0_04569.1_g00002.1,
Rsa1.0_01585.1_g00001.1, Rsa1.0_00619.1_g00002.1, Rsa1.0_00493.1_g00008.1, Rsa1.0_00214.1_g00005.1, Rsa1.0_00395.1_g00007.1, Rsa1.0_01117.1_g00008.1, Rsa1.0_02146.1_g00002.1

Targets with a motif in a conserved element (85):
Rsa1.0_00005.1_g00020.1, Rsa1.0_00013.1_g00008.1, Rsa1.0_00015.1_g00028.1, Rsa1.0_00018.1_g00017.1, Rsa1.0_00041.1_g00025.1, Rsa1.0_00051.1_g00032.1, Rsa1.0_00056.1_g00025.1, Rsa1.0_00056.1_g00026.1, Rsa1.0_00071.1_g00057.1, Rsa1.0_00087.1_g00086.1, Rsa1.0_00098.1_g00004.1, Rsa1.0_00099.1_g00008.1, Rsa1.0_00102.1_g00011.1, Rsa1.0_00104.1_g00032.1, Rsa1.0_00116.1_g00010.1, Rsa1.0_00119.1_g00034.1, Rsa1.0_00122.1_g00018.1, Rsa1.0_00123.1_g00036.1, Rsa1.0_00153.1_g00008.1, Rsa1.0_00182.1_g00013.1, Rsa1.0_00201.1_g00036.1, Rsa1.0_00213.1_g00005.1, Rsa1.0_00217.1_g00011.1, Rsa1.0_00217.1_g00012.1, Rsa1.0_00240.1_g00006.1,
Rsa1.0_00253.1_g00001.1, Rsa1.0_00273.1_g00025.1, Rsa1.0_00326.1_g00008.1, Rsa1.0_00327.1_g00017.1, Rsa1.0_00341.1_g00036.1, Rsa1.0_00375.1_g00012.1, Rsa1.0_00382.1_g00030.1, Rsa1.0_00422.1_g00007.1, Rsa1.0_00423.1_g00016.1, Rsa1.0_00464.1_g00017.1, Rsa1.0_00556.1_g00042.1, Rsa1.0_00569.1_g00011.1, Rsa1.0_00612.1_g00014.1, Rsa1.0_00612.1_g00015.1, Rsa1.0_00665.1_g00006.1, Rsa1.0_00882.1_g00003.1, Rsa1.0_00915.1_g00022.1, Rsa1.0_00938.1_g00010.1, Rsa1.0_00952.1_g00001.1, Rsa1.0_00979.1_g00008.1, Rsa1.0_01043.1_g00002.1, Rsa1.0_01093.1_g00009.1, Rsa1.0_01116.1_g00009.1, Rsa1.0_01135.1_g00006.1, Rsa1.0_01145.1_g00003.1,
Rsa1.0_01145.1_g00004.1, Rsa1.0_01204.1_g00002.1, Rsa1.0_01311.1_g00008.1, Rsa1.0_01327.1_g00004.1, Rsa1.0_01351.1_g00004.1, Rsa1.0_01466.1_g00004.1, Rsa1.0_01466.1_g00007.1, Rsa1.0_01529.1_g00003.1, Rsa1.0_01563.1_g00002.1, Rsa1.0_01564.1_g00006.1, Rsa1.0_01566.1_g00005.1, Rsa1.0_01640.1_g00007.1, Rsa1.0_01872.1_g00004.1, Rsa1.0_01981.1_g00006.1, Rsa1.0_02008.1_g00004.1, Rsa1.0_02015.1_g00006.1, Rsa1.0_02426.1_g00005.1, Rsa1.0_02459.1_g00007.1, Rsa1.0_02559.1_g00004.1, Rsa1.0_02756.1_g00005.1, Rsa1.0_03066.1_g00004.1, Rsa1.0_03452.1_g00002.1, Rsa1.0_03502.1_g00003.1, Rsa1.0_03627.1_g00001.1, Rsa1.0_03627.1_g00002.1,
Rsa1.0_03632.1_g00001.1, Rsa1.0_03632.1_g00002.1, Rsa1.0_03883.1_g00003.1, Rsa1.0_03932.1_g00004.1, Rsa1.0_04588.1_g00005.1, Rsa1.0_04863.1_g00003.1, Rsa1.0_05021.1_g00001.1, Rsa1.0_05021.1_g00002.1, Rsa1.0_05653.1_g00004.1, Rsa1.0_06513.1_g00001.1

Regulon: Rsa1.0_00591.1_g00010.1 targets
